One subsystem of EMBL GEMs Moorella mulderi DSM 14980, a genome-scale metabolic model of Moorella mulderi DSM 14980: 13 reactions and 13 genes.
The model file names no subsystems; reactions are grouped by the subsystem or pathway that their identifiers have in BiGG, VMH, KEGG or MetaCyc, so a group may be only a fragment of its pathway.

- Cys-Gly + H2O => L-Cysteine + Glycine in the cytosol. Alanyl aminopeptidase (cys-gly) (EC 3.4.13.18), encoded by WP_062283828.1.
- O-Acetyl-L-serine + Reduced thioredoxin + Thiosulfate <=> Acetate + L-Cysteine + H+ + Sulfite + Oxidized thioredoxin in the cytosol. Cysteine synthase  Thiosulfate (EC 2.5.1.47, 2.5.1.49, 4.2.99.8), encoded by WP_062283589.1.
- L-Cysteine => L-Alanine + Sulfur in the cytosol. Cysteine desulfurase, encoded by WP_062283828.1.
- 2-Oxoglutarate + L-Cysteine <=> L-Glutamate + Mercaptopyruvate in the cytosol. Cysteine transaminase (EC 2.6.1.3), encoded by WP_062282650.1.
- ATP + GTP + H2O + Sulfate => Adenosine 5'-phosphosulfate + GDP + Phosphate + Diphosphate in the cytosol. Sulfate adenyltransferase (EC 2.7.7.4), encoded by WP_062280827.1.
- Adenosine 5'-phosphosulfate + ATP => ADP + H+ + 3'-Phosphoadenylyl sulfate in the cytosol. Adenylyl-sulfate kinase (EC 2.7.1.25), no gene assigned.
- 3'-Phosphoadenylyl sulfate + Reduced thioredoxin => 2 H+ + Adenosine 3',5'-bisphosphate + Sulfite + Oxidized thioredoxin in the cytosol. Phosphoadenylyl-sulfate reductase (thioredoxin) (EC 1.8.4.8), encoded by WP_062283647.1 or WP_062284554.1.
- H2O + Adenosine 3',5'-bisphosphate => AMP + Phosphate in the cytosol. 3',5'-bisphosphate nucleotidase (EC 3.1.3.7), encoded by WP_062285714.1.
- Glutaredoxin (reduced) + 3'-Phosphoadenylyl sulfate => Glutaredoxin (oxidized) + 2 H+ + Adenosine 3',5'-bisphosphate + Sulfite in the cytosol. Phosphoadenylyl-sulfate reductase (glutaredoxin) (EC 1.8.4.8), encoded by WP_083476466.1.
- Acetyl-CoA + L-Serine <=> O-Acetyl-L-serine + CoA in the cytosol. Serine O-acetyltransferase (EC 2.3.1.30), encoded by WP_062284927.1 or WP_084785401.1.
- O-Acetyl-L-serine + Hydrogen sulfide => Acetate + L-Cysteine + H+ in the cytosol. Cysteine synthase (EC 2.5.1.65), encoded by WP_062281876.1 or WP_062283589.1 or WP_062284280.1.
- O-Acetyl-L-serine + Hydrogen sulfide => Acetate + L-Cysteine in the cytosol. Cysteine synthase (EC 2.5.1.47, 2.5.1.65), encoded by WP_062283589.1.
- O-Acetyl-L-serine + Thiosulfate => Acetate + S-Sulfo-L-cysteine in the cytosol. O-acetyl-L-serine sulfhydrylase (EC 2.5.1.47), encoded by WP_062282935.1 or WP_062283589.1.

Subsystem: Cysteine Metabolism